# LOC105058910 targets

Organism: Elaeis guineensis
Source: PlantRegMap
Method: promoter scan with the factor's binding motif, no further support

Genes with the motif in their promoter (345):
LOC105043110, LOC105056531, LOC105033118, LOC105045492, LOC105057269, LOC105054462, LOC105041521, LOC105040527, LOC105047748, LOC105043171, LOC105049949, LOC105044970, LOC105040320, LOC105053254, LOC105042748, LOC105033877, LOC105054068, LOC105033966, LOC105056505, LOC105044935, LOC105046625, LOC105038092, LOC105047905, LOC105037177, LOC105054191,
LOC105056738, LOC105058629, LOC105049789, LOC105055515, LOC105041722, LOC105058545, LOC105033157, LOC105037070, psbJ, LOC105043674, LOC105032498, LOC105060904, LOC105053539, LOC105049613, LOC105042050, LOC105049766, LOC105037226, LOC105060824, LOC105034889, LOC105034672, LOC105042745, LOC105054055, LOC105035135, LOC105045774, LOC105041572,
LOC105055460, LOC105050158, LOC105057787, LOC105056707, LOC105043120, LOC105058653, LOC105054806, LOC105034894, LOC105054996, LOC105032831, LOC105040857, LOC105057781, LOC105038126, LOC105045600, LOC105039356, LOC105041289, LOC105049609, LOC105049081, LOC105032193, LOC105043458, LOC105052089, LOC105058685, TRNAK-UUU, LOC105036480, LOC105034681,
LOC105036193, LOC105033790, LOC105033580, LOC105041002, LOC105040648, LOC105037583, LOC105032095, psbL, LOC105056177, LOC105044450, LOC105057645, LOC105041191, LOC105049926, LOC105056166, LOC105038263, LOC105048117, LOC105054740, LOC105045214, LOC105059095, LOC105050400, LOC105038876, LOC105050671, LOC105046026, LOC105046533, LOC105040868,
LOC105058472, LOC105057915, LOC105042680, LOC105038216, LOC105059772, LOC105060867, LOC105040279, LOC105040518, LOC105051440, LOC105061521, LOC105051625, LOC105059312, LOC105048715, LOC105060856, LOC105060155, LOC105047223, LOC105047149, LOC105058101, LOC105053152, LOC105058194, LOC105033794, LOC105031978, LOC105055886, LOC105055021, LOC105040036,
LOC105047372, LOC105056094, LOC105049504, LOC105055050, LOC105045469, LOC105033336, LOC105049584, LOC105039015, LOC105041396, LOC105060335, LOC105043866, LOC105048016, LOC105055694, TRNAG-CCC, LOC105037973, LOC105059773, LOC105050255, LOC105038033, LOC105057559, LOC105051518, LOC105048749, LOC105041895, LOC105056416, LOC105040287, LOC105056908,
LOC105047561, LOC105036236, LOC105048802, LOC105055926, LOC105048075, LOC105056241, LOC105057939, LOC105047853, LOC105032047, LOC105053758, LOC105053993, LOC105045854, LOC105048212, LOC105059682, LOC105052674, LOC105037733, LOC105057718, LOC105041080, LOC105055281, LOC105035982, LOC105060881, LOC105057622, LOC105042628, LOC105060241, LOC105041630,
LOC105041774, LOC105034039, LOC105045419, LOC105043850, TRNAA-UGC, LOC105046410, LOC105046272, LOC105044806, LOC105048936, LOC105049332, LOC105041258, LOC105049867, LOC105050838, LOC105055308, LOC105051515, LOC105044622, LOC105051022, LOC105055530, LOC105044108, LOC105054217, LOC105046608, LOC105057367, LOC105032751, LOC105036705, LOC105046836,
LOC105048566, LOC105046374, LOC105041137, LOC105058382, LOC105032429, LOC105032741, LOC105057188, LOC105044615, LOC105042232, LOC105058586, LOC105052716, LOC105032311, LOC105037051, LOC105036296, LOC105043510, LOC105052609, LOC105038810, LOC105060020, LOC105057525, LOC105046850, LOC105060496, LOC105057728, LOC105046603, LOC105045902, LOC105032360,
LOC105038323, LOC105033121, LOC105059654, LOC105032517, LOC105053621, LOC105032179, LOC105055660, LOC105055671, LOC105051630, LOC105060078, LOC105044428, LOC105061530, LOC105041010, LOC105059837, LOC105038540, LOC105038524, LOC105057816, LOC105038034, LOC105037168, LOC105043104, LOC105058991, LOC105061508, LOC105051117, LOC105039920, LOC105040609,
LOC105044888, LOC105034063, LOC105035444, LOC105034319, LOC105059008, LOC105050214, LOC105052337, LOC105041016, LOC105058384, LOC105046867, LOC105038875, LOC105053011, LOC105045050, LOC105041172, LOC105045456, TRNAQ-UUG, LOC105040526, LOC105033281, LOC105034549, LOC105053313, LOC105044219, LOC105057156, LOC105058461, LOC105039088, LOC105044728,
LOC105034009, LOC105033104, LOC105043547, LOC105032941, LOC105040676, LOC105058356, LOC105055073, LOC105054908, LOC105052177, LOC105041666, LOC105059829, LOC105045895, LOC105054638, LOC105043243, LOC105044960, LOC105054200, LOC105033050, LOC105059568, LOC105055531, LOC105033161, LOC105049306, LOC105048429, LOC105055537, TRNAL-CAG, LOC105053449,
LOC105041907, LOC105058042, LOC105060532, LOC105039372, LOC105036783, LOC105053107, LOC105033960, LOC105033907, LOC105042521, LOC105060594, LOC105037593, LOC105040662, LOC105052592, LOC105045026, LOC105036899, LOC105049488, LOC105037537, LOC105052641, LOC105037652, LOC105046031, LOC105058859, LOC105040631, LOC105038953, LOC105034546, LOC105058894,
LOC105038609, LOC105048177, LOC105042782, LOC105056262, LOC105051235, LOC105050997, LOC105035308, LOC105058938, LOC105058974, LOC105035985, psbF, LOC105057300, LOC105052449, LOC105056969, LOC105033638, LOC105043001, LOC105040993, LOC105050626, LOC105033868, LOC105032427

Product: auxin response factor 12
